Organism: Pseudomonas mangrovi. Proteins placed by automatic annotation (unreviewed entries).

Sub-pathway: phosphatidylethanolamine from CDP-diacylglycerol
Step 2 of 2: phosphatidylserine decarboxylase (EC 4.1.1.65). Genes: psd (DBO85_12180, A0A2T5P8P3)
  a 1,2-diacyl-sn-glycero-3-phospho-L-serine + H(+) = a 1,2-diacyl-sn-glycero-3-phosphoethanolamine + CO2 [RHEA:20828]

Pathway: phosphatidylethanolamine biosynthesis (phospholipid metabolism) in Pseudomonas mangrovi.
